A KEGG organism pathway
Organism: Crocosphaera watsonii (Prokaryotes > Bacteria > Cyanobacteriota > Crocosphaera)
Projected from a reference pathway through KEGG orthologs, so not all of it need apply to this organism.

Reactions:
3-Amino-2-oxopropyl phosphate => Pyridoxine phosphate. 3-Amino-2-oxopropyl phosphate + 1-Deoxy-D-xylulose 5-phosphate <=> Pyridoxine phosphate + Orthophosphate + 2 H2O (R05838, EC 2.6.99.2). Catalysed by pyridoxine 5-phosphate synthase: CwatDRAFT_3095.
Pyridoxine phosphate => Pyridoxal phosphate. Pyridoxine phosphate + Oxygen <=> Hydrogen peroxide + Pyridoxal phosphate (R00278, EC 1.4.3.5). Catalysed by pyridoxamine 5'-phosphate oxidase: CwatDRAFT_3351, CwatDRAFT_3602.
O-Phospho-4-hydroxy-L-threonine => 4-Hydroxy-L-threonine. O-Phospho-4-hydroxy-L-threonine + H2O <=> 4-Hydroxy-L-threonine + Orthophosphate (R05086, EC 4.2.3.1). Catalysed by threonine synthase: CwatDRAFT_4050, CwatDRAFT_6189.
Pyridoxine <=> Pyridoxal. Pyridoxine + NADP+ <=> Pyridoxal + NADPH + H+ (R01708, EC 1.1.1.65). Catalysed by pyridoxine 4-dehydrogenase: CwatDRAFT_5123.
Pyridoxine <=> Pyridoxal. Pyridoxine + Oxygen <=> Pyridoxal + Hydrogen peroxide (R01711, EC 1.4.3.5). Catalysed by pyridoxamine 5'-phosphate oxidase: CwatDRAFT_3351, CwatDRAFT_3602.
Pyridoxamine phosphate => Pyridoxal phosphate. Pyridoxamine phosphate + H2O + Oxygen <=> Pyridoxal phosphate + Ammonia + Hydrogen peroxide (R00277, EC 1.4.3.5). Catalysed by pyridoxamine 5'-phosphate oxidase: CwatDRAFT_3351, CwatDRAFT_3602.
Pyridoxamine <=> Pyridoxal. Pyridoxamine + H2O + Oxygen <=> Pyridoxal + Ammonia + Hydrogen peroxide (R01710, EC 1.4.3.5). Catalysed by pyridoxamine 5'-phosphate oxidase: CwatDRAFT_3351, CwatDRAFT_3602.

The pathway described above: Vitamin B6 metabolism - Crocosphaera watsonii
KEGG pathway cwa00750
Class: Metabolism > Metabolism of cofactors and vitamins
